XMP biosynthesis via de novo pathway in Leptotrombidium deliense

Class: Purine metabolism. Proteins placed by automatic annotation (unreviewed entries).

Sub-pathway: XMP from IMP
Step 1 of 1: IMP dehydrogenase (EC 1.1.1.205). Genes: B4U80_11423 (A0A443S635)
  IMP + NAD(+) + H2O = XMP + NADH + H(+) [RHEA:11708]
